Efferocytosis - Debaryomyces hansenii
KEGG pathway dha04148
Organism: Debaryomyces hansenii (Eukaryotes > Fungi > Ascomycetes > Pichiomycetes)
Projected from a reference pathway through KEGG orthologs, so not all of it need apply to this organism.
Class: Cellular Processes > Transport and catabolism

Interactions and regulation (reference wiring, genes placed by orthology):
- Key: -> activation, -| inhibition, => induced expression, =| repressed expression, --- binding, -+- dissociation, ..> indirect effect, -/- lost interaction, ... state change.
- DEHA2F02750g [DRS2] --- DEHA2C05126g [TMEM30]/DEHA2E01518g [TMEM30]
- DEHA2F02750g [DRS2] ... Phosphatidylserine
- DEHA2B01144g [RAB5B] --- DEHA2A13816g [VPS3] group (DEHA2A13816g [VPS3], DEHA2A08844g [VPS8], DEHA2B05192g [VPS11], DEHA2D13068g [VPS16], DEHA2E19668g [VPS18], DEHA2E10604g [VPS33A])
- DEHA2C16434g [DUSP2S]/DEHA2F16060g [DUSP2S] -| DEHA2E03586g [ERK]/DEHA2E20086g [ERK]
- DEHA2B11660g [PQLC2] group (DEHA2B11660g [PQLC2], DEHA2B15092g [PQLC2], DEHA2C09108g [PQLC2], DEHA2D16170g [PQLC2]) ... L-Arginine
- DEHA2B05192g [VPS11] group (DEHA2B05192g [VPS11], DEHA2D13068g [VPS16], DEHA2E19668g [VPS18], DEHA2E10604g [VPS33A], DEHA2D11242g [VPS39], DEHA2C02684g [VPS41]) --- DEHA2D02420g [RAB7A]/DEHA2D08074g [RAB7A]

Genes:
- DEHA2B11088g: DEHA2B11088p [K04718; EC 2.7.1.91]
- DEHA2E03586g: DEHA2E03586p [K04371; EC 2.7.11.24]
- DEHA2E20086g: DEHA2E20086p [K04371; EC 2.7.11.24]
- DEHA2E20944g: DEHA2E20944p [K04441; EC 2.7.11.24]
- DEHA2C16434g: DEHA2C16434p [K04459; EC 3.1.3.16, 3.1.3.48]
- DEHA2F16060g: DEHA2F16060p [K04459; EC 3.1.3.16, 3.1.3.48]
- DEHA2F02750g: DEHA2F02750p [K14802; EC 7.6.2.1]
- DEHA2C05126g: DEHA2C05126p [K26935]
- DEHA2E01518g: DEHA2E01518p [K26935]
- DEHA2F03608g: DEHA2F03608p [K04392]
- DEHA2B01144g: DEHA2B01144p [K07888]
- DEHA2A13816g: DEHA2A13816p [K20177]
- DEHA2A08844g: DEHA2A08844p [K20178]
- DEHA2B05192g: DEHA2B05192p [K20179]
- DEHA2D13068g: DEHA2D13068p [K20180]
- DEHA2E19668g: DEHA2E19668p [K20181]
- DEHA2E10604g: DEHA2E10604p [K20182]
- DEHA2D11242g: DEHA2D11242p [K20183]
- DEHA2C02684g: DEHA2C02684p [K20184]
- DEHA2D02420g: DEHA2D02420p [K07897; EC 3.6.5.2]
- DEHA2D08074g: DEHA2D08074p [K07897; EC 3.6.5.2]
- DEHA2B11660g: DEHA2B11660p [K23678]
- DEHA2B15092g: DEHA2B15092p [K23678]
- DEHA2C09108g: DEHA2C09108p [K23678]
- DEHA2D16170g: DEHA2D16170p [K23678]
- DEHA2G24706g: DEHA2G24706p [K01476; EC 3.5.3.1]
- DEHA2D09614g: DEHA2D09614p [K01581; EC 4.1.1.17]
- DEHA2F11726g: DEHA2F11726p [K00411; EC 7.1.1.8]
- DEHA2D05236g: DEHA2D05236p [K01052; EC 3.1.1.13]
- DEHA2E14982g: DEHA2E14982p [K01052; EC 3.1.1.13]
